# Mismatch repair - Gossypium hirsutum (upland cotton)
KEGG pathway ghi03430
Organism: Gossypium hirsutum (upland cotton) (Eukaryotes > Plants > Eudicots > Mallow family)
Genes are placed on KEGG's reference pathway by orthology. The organism may not use every step.
Class: Genetic Information Processing > Replication and repair

Genes
* 107893529: DNA polymerase delta catalytic subunit-like isoform X2 [K02327; EC 2.7.7.7]
* 107920673: DNA polymerase delta catalytic subunit isoform X1 [K02327; EC 2.7.7.7]
* 107917216: uncharacterized protein LOC107917216 [K03504]
* 107890121: uncharacterized protein LOC107890121 [K03505]
* 107913572: uncharacterized protein LOC107913572 [K03505]
* 107887093: replication protein A 70 kDa DNA-binding subunit B [K07466]
* 107893353: replication protein A 70 kDa DNA-binding subunit A-like isoform X1 [K07466]
* 107932071: replication protein A 70 kDa DNA-binding subunit A-like isoform X1 [K07466]
* 107946806: LOW QUALITY PROTEIN: replication protein A 70 kDa DNA-binding subunit C [K07466]
* 107947368: replication protein A 70 kDa DNA-binding subunit E [K07466]
* 107949785: replication protein A 70 kDa DNA-binding subunit B [K07466]
* 107888755: DNA mismatch repair protein MSH2 isoform X1 [K08735]
* 107909991: DNA mismatch repair protein MSH6-like isoform X2 [K08737]
* 107937809: DNA mismatch repair protein MLH3 isoform X1 [K08739]
* 107902878: replication protein A 32 kDa subunit B [K10739]
* 107887527: DNA ligase 1 [K10747; EC 6.5.1.1, 6.5.1.6, 6.5.1.7]
* 107927137: DNA ligase 1 isoform X1 [K10747; EC 6.5.1.1, 6.5.1.6, 6.5.1.7]
* 107925577: replication factor C subunit 3-like [K10756]
* 107940558: replication factor C subunit 5 [K10756]
* 107946086: DNA mismatch repair protein PMS1 isoform X1 [K10858]
